Heme O biosynthesis in Aquipseudomonas campi

Class: Porphyrin-containing compound metabolism. Proteins placed by automatic annotation (unreviewed entries).

Sub-pathway: heme O from protoheme
Step 1 of 1: heme o synthase (EC 2.5.1.141). Genes: cyoE (HNE05_17605, A0A6M8FLB9)
  heme b + (2E,6E)-farnesyl diphosphate + H2O = Fe(II)-heme o + diphosphate [RHEA:28070]
